Organism: Oropetium thomaeum
Source: MapMan bin assignment (PLAZA 5.0)

Genes assigned to this bin (2):
- Ot_Chr2_g06364
- Ot_Chr9_g14498

MapMan bin: RNA processing > organelle machinery > plastidial mRNA stabilisation > ribonucleoprotein (CP31)
Identifier: 16.11.2.2
Parent bin: RNA processing > organelle machinery > plastidial mRNA stabilisation
